S-adenosyl-L-methionine biosynthesis in Hymenobacter fodinae

Class: Amino-acid biosynthesis. Proteins placed by automatic annotation (unreviewed entries).

Sub-pathway: S-adenosyl-L-methionine from L-methionine
Step 1 of 1: methionine adenosyltransferase (EC 2.5.1.6). Genes: metK (EU556_03570, A0A4Z0PB94)
  L-methionine + ATP + H2O = S-adenosyl-L-methionine + phosphate + diphosphate [RHEA:21080]
